Zeatin biosynthesis in uncultured Sulfuricurvum sp. RIFRC-1
Subsystem of Path2Models BMID000000142380, a genome-scale metabolic model of uncultured Sulfuricurvum sp. RIFRC-1. It holds 1 reaction and 1 gene.
The model assigns no subsystems; reactions are grouped by the KEGG pathway of their KEGG reaction, so a group may be only a fragment of its pathway. Arrows are two-way because the pipeline did not curate directions.

reaction | equation | compartment | EC | gene rule | PMID
delta2-isopentenyl-diphosphate:tRNA isopentenyltransferase | Dimethylallyl diphosphate + polynucleotide <=> diphosphate(3-) + tRNA containing 6-isopentenyladenosine | intracellular | 2.5.1.75, 2.5.1.8 | B649_01220 | -